Hydrogen sulfide biosynthesis in Gellertiella hungarica

Class: Sulfur metabolism. Proteins placed by automatic annotation (unreviewed entries).

Sub-pathway: sulfite from sulfate
Step 1 of 3: sulfate adenylyltransferase (EC 2.7.7.4). Genes: cysD (GGR23_001667, A0A7W6NJK1)
  sulfate + ATP + H(+) = adenosine 5'-phosphosulfate + diphosphate [RHEA:18133]
Step 1 of 3: sulfate adenylyltransferase (EC 2.7.7.4); adenylyl-sulfate kinase (EC 2.7.1.25). Genes: cysN (GGR23_001666, A0A7W6J469)
  sulfate + ATP + H(+) = adenosine 5'-phosphosulfate + diphosphate [RHEA:18133]
  adenosine 5'-phosphosulfate + ATP = 3'-phosphoadenylyl sulfate + ADP + H(+) [RHEA:24152]
